Urea cycle in Photobacterium leiognathi subsp mandapamensis svers11
Subsystem of AGORA2 Photobacterium leiognathi subsp mandapamensis svers11, a genome-scale metabolic model of Photobacterium leiognathi subsp mandapamensis svers11, version 2.01. It holds 4 reactions and 5 genes.
Reactions are grouped by the subsystem they have in other AGORA2 strains.

1. N-acetylglutamate synthase, EC 2.3.1.1
   Acetyl-CoA + L-glutamate → N-acetyl-L-glutamate(2-) + CoA + H+  (cytoplasm)
   Genes: Photobacterium_leiognathi_subsp_mandapamensis_svers11__.RAST.CDS.2178 or Photobacterium_leiognathi_subsp_mandapamensis_svers11__.RAST.CDS.3417 or Photobacterium_leiognathi_subsp_mandapamensis_svers11__.RAST.CDS.167

2. N-acetyl-g-glutamyl-phosphate reductase, EC 1.2.1.38
   2-acetamido-5-oxopentanoate + NADP+ + phosphate ⇌ N-acetyl-L-gamma-glutamyl phosphate(3-) + H+ + NADPH  (cytoplasm)
   Genes: Photobacterium_leiognathi_subsp_mandapamensis_svers11__.RAST.CDS.2181

3. L-Glutamate 5-Semialdehyde Dehydratase (Spontaneous)
   L-Glutamate 5-semialdehyde → 1-Pyrroline-5-carboxylate + H2O + H+  (cytoplasm)

4. ornithine carbamoyltransferase, EC 2.1.3.3
   Carbamoyl phosphate + Ornithine ⇌ L-citrulline + H+ + phosphate  (cytoplasm)
   Genes: Photobacterium_leiognathi_subsp_mandapamensis_svers11__.RAST.CDS.3891

Genes: Photobacterium_leiognathi_subsp_mandapamensis_svers11__.RAST.CDS.2178, Photobacterium_leiognathi_subsp_mandapamensis_svers11__.RAST.CDS.3417, Photobacterium_leiognathi_subsp_mandapamensis_svers11__.RAST.CDS.167, Photobacterium_leiognathi_subsp_mandapamensis_svers11__.RAST.CDS.2181, Photobacterium_leiognathi_subsp_mandapamensis_svers11__.RAST.CDS.3891